A KEGG organism pathway
Organism: Mercenaria mercenaria (northern quahog) (Eukaryotes > Animals > other Protostomes > Mollusks)
The steps and any description are KEGG's general ones. This genome's genes are matched to them by orthology.

Reactions
* (Glc)3 (GlcNAc)2 (Man)9 (PP-Dol)1 + Protein asparagine => Dolichyl diphosphate + (Glc)3 (GlcNAc)2 (Man)9 (Asn)1. Protein asparagine + G00008 <=> Dolichyl diphosphate + G00009 (R05976, EC 2.4.99.18). Catalysed by dolichyl-diphosphooligosaccharide---protein glycosyltransferase: 123540187; dolichyl-diphosphooligosaccharide---protein glycosyltransferase subunit 1 (ribophorin I): 123528702; dolichyl-diphosphooligosaccharide---protein glycosyltransferase subunit 2 (ribophorin II): 123539730; dolichyl-diphosphooligosaccharide---protein glycosyltransferase subunit DDOST/WBP1: 123527571; dolichyl-diphosphooligosaccharide---protein glycosyltransferase subunit MAGT1/TUSC3: 123556233; oligosaccharyltransferase complex subunit OSTC: 123552201; transmembrane protein 258: 128556168; dolichyl-diphosphooligosaccharide--protein glycosyltransferase subunit KCP2: 123565450.
* (GlcNAc)2 (Man)9 (Asn)1 => (GlcNAc)2 (Man)8 (Asn)1. H2O + G00011 <=> D-Mannose + G10694 (R06722, EC 3.2.1.209). Catalysed by endoplasmic reticulum Man9GlcNAc2 1,2-alpha-mannosidase: 123554918.
* (GlcNAc)2 (Man)8 (Asn)1 => (GlcNAc)2 (Man)5 (Asn)1. G10694 + 3 H2O <=> G00012 + 3 D-Mannose (R12479, EC 3.2.1.113). Catalysed by mannosyl-oligosaccharide alpha-1,2-mannosidase: 123551836.
* (GlcNAc)2 (Man)5 (Asn)1 => (GlcNAc)3 (Man)5 (Asn)1. UDP-N-acetyl-D-glucosamine + G00012 <=> UDP + G00013 (R05983, EC 2.4.1.101). Catalysed by alpha-1,3-mannosyl-glycoprotein beta-1,2-N-acetylglucosaminyltransferase: 123542746.
* (GlcNAc)3 (Man)5 (Asn)1 => (GlcNAc)3 (Man)3 (Asn)1. G00013 + 2 H2O <=> G00014 + 2 alpha-D-Mannose (R05984, EC 3.2.1.114). Catalysed by alpha-mannosidase II: 123530275, 123541918, 123560815.
* (GlcNAc)3 (Man)3 (Asn)1 => (GlcNAc)4 (Man)3 (Asn)1. UDP-N-acetyl-D-glucosamine + G00014 <=> UDP + G00015 (R05985, EC 2.4.1.143). Catalysed by alpha-1,6-mannosyl-glycoprotein beta-1,2-N-acetylglucosaminyltransferase: 123546321.
* (GlcNAc)4 (Man)3 (Asn)1 => Core fucose. GDP-L-fucose + G00015 <=> GDP + Core fucose (R05988, EC 2.4.1.68). Catalysed by glycoprotein 6-alpha-L-fucosyltransferase: 123540557, 123556946.
* Core fucose => (Gal)2 (GlcNAc)4 (LFuc)1 (Man)3 (Asn)1. 2 UDP-D-galactose + Core fucose <=> 2 UDP + G00017 (R05989, EC 2.4.1.38). Catalysed by beta-1,4-galactosyltransferase 1: 123523476, 123551421; beta-1,4-galactosyltransferase 3: 123532524.
* (GlcNAc)4 (Man)3 (Xyl)1 (Asn)1 => (GlcNAc)4 (LFuc)1 (Man)3 (Xyl)1 (Asn)1. GDP-L-fucose + G00179 <=> GDP + G13056 (R09318, EC 2.4.1.214). Catalysed by glycoprotein 3-alpha-L-fucosyltransferase: 123528191, 123535574, 123559052, 123562846.
* (GlcNAc)3 (Man)3 (Asn)1 => (GlcNAc)3 (LFuc)1 (Man)3 (Asn)1. GDP-L-fucose + G00014 <=> GDP + G10770 (R09319, EC 2.4.1.68). Catalysed by glycoprotein 6-alpha-L-fucosyltransferase: 123540557, 123556946.
* (Gal)1 (GlcNAc)3 (LFuc)1 (Man)3 (Asn)1 => (Gal)1 (GlcNAc)2 (LFuc)1 (Man)3 (Asn)1. G13057 + H2O <=> N-Acetyl-D-glucosamine + G13058 (R09323, EC 3.2.1.52). Catalysed by hexosaminidase: 123563173.
* (GlcNAc)3 (LFuc)1 (Man)3 (Asn)1 => (GlcNAc)3 (LFuc)2 (Man)3. GDP-L-fucose + G10770 <=> GDP + G05477 (R11318, EC 2.4.1.214). Catalysed by glycoprotein 3-alpha-L-fucosyltransferase: 123528191, 123535574, 123559052, 123562846.
* (GlcNAc)3 (LFuc)2 (Man)3 => (GlcNAc)2 (LFuc)2 (Man)3 (Asn)1. G05477 + H2O <=> G10920 + N-Acetyl-D-glucosamine (R11317, EC 3.2.1.52). Catalysed by beta-hexosaminidase Fdl: 123537323.
* UDP-N-acetyl-D-glucosamine + N-Acetyl-D-glucosaminyldiphosphodolichol <=> UDP + N,N'-Chitobiosyldiphosphodolichol (R05970, EC 2.4.1.141). Catalysed by beta-1,4-N-acetylglucosaminyltransferase: 123525036.
* GDP-D-mannose + N,N'-Chitobiosyldiphosphodolichol <=> GDP + G00003 (R05972, EC 2.4.1.142). Catalysed by beta-1,4-mannosyltransferase: 123565050.
* GDP-D-mannose + G00003 <=> GDP + G00004 (R05973, EC 2.4.1.132). Catalysed by alpha-1,3/alpha-1,6-mannosyltransferase: 123525895.
* G00005 + GDP-D-mannose <=> G10526 + GDP (R06127, EC 2.4.1.131). Catalysed by alpha-1,2-mannosyltransferase: 123557142.
* G10526 + GDP-D-mannose <=> G00006 + GDP (R06128, EC 2.4.1.131). Catalysed by alpha-1,2-mannosyltransferase: 123557142.
* GDP-D-mannose + G00004 <=> GDP + G00005 (R06238, EC 2.4.1.257). Catalysed by alpha-1,3/alpha-1,6-mannosyltransferase: 123525895.
* Dolichyl phosphate D-mannose + G00006 <=> Dolichyl phosphate + G10595 (R06258, EC 2.4.1.258). Catalysed by alpha-1,3-mannosyltransferase: 123527234.
* Dolichyl phosphate D-mannose + G10596 <=> Dolichyl phosphate + G10597 (R06260, EC 2.4.1.260). Catalysed by alpha-1,6-mannosyltransferase: 123529376.
* Dolichyl phosphate D-mannose + G10597 <=> Dolichyl phosphate + G00007 (R06261, EC 2.4.1.261). Catalysed by alpha-1,2-mannosyltransferase: 123554472.

Interactions and regulation (reference wiring, genes placed by orthology)
* 123554918 [MAN1B] is linked to 123551836 [MAN1A_C] (relation type not given).
* 123551836 [MAN1A_C] is linked to 123542746 [MGAT1] (relation type not given).
* 123542746 [MGAT1] is linked to 123530275 [MAN2]/123541918 [MAN2]/123560815 [MAN2] (relation type not given).
* 123530275 [MAN2]/123541918 [MAN2]/123560815 [MAN2] is linked to 123546321 [MGAT2] (relation type not given).
* 123528191 [glycoprotein 3-alpha-L-fucosyltransferase] group (123528191 [glycoprotein 3-alpha-L-fucosyltransferase], 123535574 [glycoprotein 3-alpha-L-fucosyltransferase], 123559052 [glycoprotein 3-alpha-L-fucosyltransferase], 123562846 [glycoprotein 3-alpha-L-fucosyltransferase]) is linked to 123522996 [HEXA_B] group (123522996 [HEXA_B], 123528490 [HEXA_B], 123530877 [HEXA_B], 123530878 [HEXA_B], 123536141 [HEXA_B], 123536570 [HEXA_B], 123541004 [HEXA_B], 123549776 [HEXA_B], 123549777 [HEXA_B], 123566078 [HEXA_B], 123566711 [HEXA_B]) (relation type not given).

Other genes on the map
* 123551718: carbohydrate 4-sulfotransferase 9 [K09673; EC 2.8.2.-]
* 123522996: beta-hexosaminidase subunit beta-like isoform X1 [K12373; EC 3.2.1.52]
* 123528490: beta-hexosaminidase-like [K12373; EC 3.2.1.52]
* 123530877: beta-hexosaminidase-like [K12373; EC 3.2.1.52]
* 123530878: N,N'-diacetylchitobiase-like [K12373; EC 3.2.1.52]
* 123536141: beta-hexosaminidase-like [K12373; EC 3.2.1.52]
* 123536570: beta-hexosaminidase-like [K12373; EC 3.2.1.52]
* 123541004: beta-hexosaminidase-like [K12373; EC 3.2.1.52]
* 123549776: beta-hexosaminidase subunit alpha-like [K12373; EC 3.2.1.52]
* 123549777: beta-hexosaminidase subunit beta-like [K12373; EC 3.2.1.52]
* 123566078: beta-hexosaminidase subunit alpha-like isoform X1 [K12373; EC 3.2.1.52]
* 123566711: beta-hexosaminidase-like [K12373; EC 3.2.1.52]
* 123536079: alpha-1,3-mannosyl-glycoprotein 4-beta-N-acetylglucosaminyltransferase C-like isoform X1 [K13748; EC 2.4.1.201, 2.4.1.145]

This pathway is Various types of N-glycan biosynthesis - Mercenaria mercenaria (northern quahog).
KEGG pathway mmer00513
Class: Metabolism > Glycan biosynthesis and metabolism
